Pathway: Naphthalene degradation - Thermobifida alba
KEGG pathway talx00626
Organism: Thermobifida alba (Prokaryotes > Bacteria > Actinomycetota > Thermobifida)
Derived from the reference map by orthology, which does not show that the pathway is active here.
Only part of this genome's gene assignments is listed here.
Class: Metabolism > Xenobiotics biodegradation and metabolism

## Reactions
- 1-Hydroxymethylnaphthalene => 1-Naphthaldehyde. 1-Hydroxymethylnaphthalene + NAD+ <=> 1-Naphthaldehyde + NADH + H+ (R06917, EC 1.1.1.1). Catalysed by S-(hydroxymethyl)glutathione dehydrogenase / alcohol dehydrogenase: FOF52_03370.
- (2-Naphthyl)methanol => 2-Naphthaldehyde. (2-Naphthyl)methanol + NAD+ <=> 2-Naphthaldehyde + NADH + H+ (R06927, EC 1.1.1.1). Catalysed by S-(hydroxymethyl)glutathione dehydrogenase / alcohol dehydrogenase: FOF52_03370.
